IMP biosynthesis via salvage pathway in Trypanosoma theileri

Class: Purine metabolism. Proteins placed by automatic annotation (unreviewed entries).

Sub-pathway: IMP from hypoxanthine
Step 1 of 1: hypoxanthine phosphoribosyltransferase (EC 2.4.2.8). Genes: TM35_000122340 (A0A1X0NZ20)
  IMP + diphosphate = hypoxanthine + 5-phospho-alpha-D-ribose 1-diphosphate [RHEA:17973]

Not placed at a step:
Other members. Genes: TM35_000041890 (A0A1X0P524)
